One subsystem of AGORA2 Leclercia adecarboxylata ATCC 23216 NBRC 102595, a genome-scale metabolic model of Leclercia adecarboxylata ATCC 23216 NBRC 102595, version 2.01: 11 reactions and 9 genes.
Reactions are grouped by the subsystem they have in other AGORA2 strains.

1. 5aizc decarboxylase, EC 4.1.1.21
   5-amino-1-(5-phospho-D-ribosyl)imidazole-4-carboxylate + H+ -> 5-amino-1-(5-phospho-D-ribosyl)imidazole + CO2  (cytoplasm)
   Genes: (GLAD_RS05980 and GLAD_RS05985) or GLAD_RS05985 or GLAD_RS05980

2. Adenosine Deaminase, EC 3.5.4.4
   Adenosine + H2O + H+ -> Inosine + Ammonium  (cytoplasm)
   Genes: GLAD_RS01775

3. Purine-Nucleoside Phosphorylase (Inosine), EC 2.4.2.1, 2.4.2.15
   Inosine + phosphate <-> Hypoxanthine + alpha-D-Ribose 1-phosphate  (cytoplasm)
   Genes: GLAD_RS08055

4. Purine-Nucleoside Phosphorylase (Deoxyinosine), EC 2.4.2.1, 2.4.2.4
   Deoxyinosine + phosphate <-> 2-Deoxy-D-ribose 1-phosphate + Hypoxanthine  (cytoplasm)
   Genes: GLAD_RS08055

5. Purine-Nucleoside Phosphorylase (Deoxyadenosine), EC 2.4.2.1
   2-deoxyadenosine + phosphate <-> 2-Deoxy-D-ribose 1-phosphate + Adenine  (cytoplasm)
   Genes: GLAD_RS08055

6. Purine-Nucleoside Phosphorylase (Deoxyguanosine), EC 2.4.2.1, 2.4.2.4
   Deoxyguanosine + phosphate <-> 2-Deoxy-D-ribose 1-phosphate + Guanine  (cytoplasm)
   Genes: GLAD_RS08055

7. Purine-Nucleoside Phosphorylase (Guanosine), EC 2.4.2.1, 2.4.2.15
   Guanosine + phosphate <-> Guanine + alpha-D-Ribose 1-phosphate  (cytoplasm)
   Genes: GLAD_RS08055

8. adenosine hydrolase, EC 3.2.2.8
   Adenosine + H2O -> Adenine + D-ribose  (cytoplasm)
   Genes: GLAD_RS05350

9. 5-Nucleotidase (IMP), EC 3.1.3.5, 3.1.3.99
   H2O + IMP -> Inosine + phosphate  (cytoplasm)
   Genes: GLAD_RS06065

10. Xanthine phosphoribosyltransferase, reversible, EC 2.4.2.22, 2.4.2.8
   Diphosphate + Xanthosine 5-phosphate <-> 5-Phospho-alpha-D-ribose 1-diphosphate + Xanthine  (cytoplasm)
   Genes: GLAD_RS07370 or GLAD_RS06910

11. Xanthine:NAD+ Oxidoreductase, EC 1.17.1.4
   H2O + NAD+ + Xanthine -> H+ + NADH + Urate  (cytoplasm)
   Genes: GLAD_RS06760

Subsystem: Purine catabolism